Cysteine and methionine metabolism in unclassified Coprococcus (metagenomic species pangenome msp_0989)
Subsystem of Gut microbiome atlas model msp_0989, a genome-scale metabolic model of unclassified Coprococcus (metagenomic species pangenome msp_0989). It holds 28 reactions.
The model file names no subsystems; reactions are grouped by the subsystem or pathway that their identifiers have in BiGG, VMH, KEGG or MetaCyc, so a group may be only a fragment of its pathway.

- L-Serine <=> H2O + Dehydroalanine in the cytosol. L-Serine hydro-lyase (deaminating) (EC 4.3.1.17), no gene assigned.
- H2O + O-Succinyl-L-homoserine => NH3 + Succinate + H+ + 2-Oxobutyrate in the cytosol. O-Succinyl-L-homoserine succinate-lyase (adding cysteine) (EC 2.5.1.48, 4.2.99.9), no gene assigned.
- H2O + L-Methionine <=> NH3 + 2-Oxobutyrate + MTTL in the cytosol. L-Methionine methanethiol-lyase (deaminating) (EC 4.4.1.11), no gene assigned.
- H2O + L-Cystine <=> NH3 + Pyruvate + Thiocysteine in the cytosol. L-Cystine Lysteine-lyase (deaminating) (EC 4.4.1.1, 4.4.1.8), no gene assigned.
- H2S2O3 + O-Acetyl-L-homoserine + trdrd => Acetate + Sulfite + Homocysteine + trdox in the cytosol. O-Acetyl-L-homoserine acetate-lyase (adding methanethiol) (EC 2.5.1.49), no gene assigned.
- L-Cysteine + O-Acetyl-L-homoserine <=> Acetate + Cystathionine in the cytosol. O-Acetyl-L-homoserine succinate-lyase (adding cysteine) (EC 2.5.1.49, 4.2.99.9), no gene assigned.
- Adenosine + Homocysteine => H2O + S-Adenosyl-homocysteine in the cytosol. S-Adenosyl-L-homocysteine hydrolase (EC 3.3.1.1), no gene assigned.
- H2O + S-Adenosyl-homocysteine <=> Adenine + S-Ribosylhomocysteine in the cytosol. S-Adenosyl-L-homocysteine homocysteinylribohydrolase (EC 3.2.2.9), no gene assigned.
- H2O + 5-Methylthioadenosine <=> Adenine + 5-Methylthio-D-ribose in the cytosol. Methylthioadenosine methylthioribohydrolase (EC 3.2.2.16, 3.2.2.9), no gene assigned.
- ATP + 5-Methylthio-D-ribose => ADP + methylthioribose-1-phosphate in the cytosol. ATP:S5-methyl-5-thio-D-ribose 1-phosphotransferase (EC 2.7.1.100), no gene assigned.
- methylthioribose-1-phosphate <=> methylthioribulose-1-phosphate in the cytosol. 5-Methylthio-5-deoxy-D-ribose-1-phosphate ketol-isomerase (EC 5.3.1.23), no gene assigned.
- methylthioribulose-1-phosphate => H2O + 2,3-diketo5-methylthio-1-phosphopentane in the cytosol. S-Methyl-5-thio-D-ribulose-1-phosphate hydro-lyase (EC 4.2.1.109), no gene assigned.
- S-Adenosyl-L-methionine + Homocysteine => S-Adenosyl-homocysteine + L-Methionine + H+ in the cytosol. S-Adenosyl-L-methionine:L-homocysteine S-methyltransferase (EC 2.1.1.10), no gene assigned.
- H2O + ATP + L-Methionine <=> Phosphate + PPi + S-Adenosyl-L-methionine in the cytosol. ATP:L-methione S-adenosyltransferase (EC 2.5.1.6), no gene assigned.
- S-Adenosyl-L-methionine + H+ => CO2 + S-Adenosylmethioninamine in the cytosol. S-Adenosyl-L-methionine carboxy-lyase (EC 4.1.1.50), no gene assigned.
- Putrescine + S-Adenosylmethioninamine => H+ + 5-Methylthioadenosine + Spermidine in the cytosol. S-Adenosylmethioninamine:putrescine 3-aminopropyltransferase (EC 2.5.1.16), no gene assigned.
- S-Adenosyl-L-methionine + DNA cytosine => S-Adenosyl-homocysteine + H+ + DNA 5-methylcytosine in the cytosol. S-Adenosyl-L-methionine:DNA (cytosine-5-)-methyltransferase (EC 2.1.1.37), no gene assigned.
- L-Glutamate + 4-methylthio 2-oxobutyrate <=> 2-Oxoglutarate + L-Methionine in the cytosol. 2-keto-4-methylthiobutyrate transamination (EC 2.6.1.5, 2.6.1.57), no gene assigned.
- 2-Oxoglutarate + L-Cysteine <=> L-Glutamate + Mercaptopyruvate in the cytosol. L-Cysteine:2-oxoglutarate aminotransferase (EC 2.6.1.3, 2.6.1.1), no gene assigned.
- 2-Oxoglutarate + L-Cysteate <=> L-Glutamate + 3-Sulfopyruvate in the cytosol. L-Cysteate:2-oxoglutarate aminotransferase (EC 2.6.1.1), no gene assigned.
- L-Glutamate + 3-Sulfinopyruvate => 2-Oxoglutarate + 3-Sulfinoalanine in the cytosol. 3-Sulfino-L-alanine:2-oxoglutarate aminotransferase (EC 2.6.1.1), no gene assigned.
- NADH + H+ + 3-Sulfopyruvate => NAD + (S)-3-Sulfolactate in the cytosol. (R)-2-Hydroxyacid:NAD+ oxidoreductase (EC 1.1.1.272), no gene assigned.
- 5-Methyltetrahydrofolate + Homocysteine => L-Methionine + Tetrahydrofolate in the cytosol. 5-Methyltetrahydrofolate:L-homocysteine S-methyltransferase (EC 2.1.1.13, 2.1.1.14), no gene assigned.
- 5-Methyltetrahydropteroyltri-L-glutamate + Homocysteine => L-Methionine + Tetrahydropteroyltri-L-glutamate in the cytosol. 5-Methyltetrahydropteroyltri-L-glutamate:L-homocysteine (EC 2.1.1.14), no gene assigned.
- H2O + L-Cysteine => NH3 + Pyruvate + H2S in the cytosol. L-Cysteine L-homocysteine-lyase (deaminating) (EC 4.1.99.1, 4.4.1.1, 4.4.1.8), no gene assigned.
- H2S + O-Acetyl-L-serine => Acetate + H+ + L-Cysteine in the cytosol. O3-Acetyl-L-serine acetate-lyase (adding hydrogen sulfide) (EC 2.5.1.47, 2.5.1.65, 4.2.99.8), no gene assigned.
- H2S + O-Acetyl-L-homoserine => Acetate + H+ + Homocysteine in the cytosol. O-Acetyl-L-homoserine acetate-lyase (adding methanethiol) (EC 2.5.1.49, 4.2.99.8, 4.2.99.10), no gene assigned.
- H2S + O-Succinyl-L-homoserine => Succinate + H+ + Homocysteine in the cytosol. O-Succinyl-L-homoserine succinate-lyase (adding cysteine) (EC 2.5.1.48, 4.2.99.9, 2.5.1.-), no gene assigned.